Sec pathway in Allosaccharopolyspora coralli E2A

Genome GCF_009664835.1 (Actinomycetota); 6 of 9 orthologous groups present.

- SecA, Preprotein translocase subunit SecA (COG0653): GIY23_RS18715 (WP_154077859.1, 965 aa)
- SecE, Preprotein translocase subunit SecE (COG0690): GIY23_RS20390 (WP_154078135.1, 134 aa)
- SecY, Preprotein translocase subunit SecY (COG0201): GIY23_RS20130 (WP_154078085.1, 435 aa)
- Srp, Signal recognition particle GTPase Srp/Ffh (COG0541): GIY23_RS17290 (WP_154077619.1, 524 aa)
- FtsY, Signal recognition particle GTPase FtsY (COG0552): GIY23_RS17335 (WP_154077625.1, 523 aa)
- YidC, Membrane protein insertase Oxa1/YidC/SpoIIIJ (COG0706): GIY23_RS03760 (WP_154075383.1, 363 aa), GIY23_RS22530 (WP_154078478.1, 329 aa)
Not found in this genome: SecB (COG1952), SecG (COG1314), Oxa1 (COG1422)
